Aromatic amino acid biosynthesis in Candidatus Protochlamydia naegleriophila KNic

Genome GCF_001499655.1 (Chlamydiota); 10 of 23 orthologous groups present.

- AroG1, 3-deoxy-D-arabino-heptulosonate 7-phosphate (DAHP) synthase (COG0722; EC 2.5.1.54): PNK_RS08145 (WP_059061401.1, 356 aa)
- AroB, 3-dehydroquinate synthetase (COG0337; EC 4.2.3.4): PNK_RS00305 (WP_059059562.1, 361 aa)
- AroD, 3-dehydroquinate dehydratase (COG0710; EC 4.2.1.10): PNK_RS13050 (WP_079992833.1, 936 aa)
- AroE, Shikimate 5-dehydrogenase (COG0169; EC 1.1.1.25): PNK_RS13050 (WP_079992833.1, 936 aa)
- AroK, Shikimate kinase (COG0703; EC 2.7.1.71): PNK_RS06105 (WP_059060965.1, 182 aa)
- AroA, 5-enolpyruvylshikimate-3-phosphate synthase (COG0128; EC 2.5.1.19): PNK_RS13050 (WP_079992833.1, 936 aa)
- AroC, Chorismate synthase (COG0082; EC 4.2.3.5): PNK_RS06100 (WP_059060963.1, 369 aa)
- PheA, Chorismate mutase (COG1605; EC 5.4.99.5): PNK_RS03585 (WP_059060350.1, 194 aa)
- TrpE, Anthranilate/para-aminobenzoate synthases component I (COG0147): PNK_RS02620 (WP_079992772.1, 469 aa)
- PabA, Anthranilate/para-aminobenzoate synthase component II (glutamine amidotransferase) (COG0512): PNK_RS02065 (WP_231909273.1, 194 aa)
Not found in this genome: AroGA (COG2876), AroG2 (COG3200), AroQ (COG0757), AroK2 (COG1685), AroH (COG4401), PheA2 (COG0077), TyrA (COG0287), TrpD (COG0547), TrpF (COG0135), TrpC (COG0134), TrpA (COG0159), TrpB (COG0133), TrpB2 (COG1350)
